Carbohydrate-active enzymes of one genome, by CAZy family (locus or protein name [GenBank protein]).
Glycoside Hydrolases (GH) in 66 proteins; GlycosylTransferases (GT) in 61 proteins; Carbohydrate Esterases (CE) in 3 proteins; Carbohydrate-Binding Modules (CBM) in 11 proteins

GH1
  ACRQ33_15715 [XVG74470.1]
  ACRQ33_10145 [XVG71380.1]
GH2
  ACRQ33_15645 [XVG72423.1]
  ACRQ33_15840 [XVG72457.1]
  ACRQ33_10590 [XVG71461.1]
GH3
  ACRQ33_10380 [XVG71424.1]
  ACRQ33_16960 (fragment) [XVG74479.1]
GH4
  ACRQ33_03080 [XVG73369.1]
  ACRQ33_03880 [XVG73523.1]
  ACRQ33_01670 (MelA) [XVG73106.1]
  ACRQ33_00420 [XVG72874.1]
GH5
  ACRQ33_00780 [XVG72942.1]
GH6
  ACRQ33_01270 [XVG73036.1]
  ACRQ33_06695 [XVG74044.1]
GH8
  ACRQ33_03205 [XVG73393.1]
GH13
  ACRQ33_08605 [XVG74425.1]
  ACRQ33_15220 [XVG72342.1]
  ACRQ33_08375 [XVG74355.1]
  ACRQ33_05830 [XVG73883.1]
  ACRQ33_04660 (TreS) [XVG73668.1]
  ACRQ33_00530 (TreY) [XVG72895.1]
GH15
  ACRQ33_02635 [XVG73285.1]
  ACRQ33_15150 [XVG72328.1]
GH16
  ACRQ33_03235 [XVG73399.1]
  ACRQ33_06245 [XVG73960.1]
GH18
  ACRQ33_08970 (fragment) [XVG71155.1]
  ACRQ33_00790 [XVG72944.1]
GH18+CBM5+CBM5
  ACRQ33_02335 [XVG73229.1]
GH20
  ACRQ33_04060 (fragment) [XVG73554.1]
  ACRQ33_15895 [XVG72468.1]
GH25
  ACRQ33_06725 [XVG74050.1]
GH26
  ACRQ33_03480 [XVG73446.1]
GH29
  ACRQ33_08280 [XVG74336.1]
  ACRQ33_09070 [XVG71173.1]
GH35
  ACRQ33_08660 [XVG71097.1]
GH36
  ACRQ33_08050 [XVG74292.1]
GH38
  ACRQ33_03875 [XVG73522.1]
  ACRQ33_11265 [XVG71587.1]
  ACRQ33_00785 [XVG72943.1]
GH42
  ACRQ33_13400 [XVG71993.1]
GH43
  ACRQ33_04050 [XVG73552.1]
  ACRQ33_05575 [XVG73834.1]
GH51
  ACRQ33_08805 [XVG71123.1]
GH54+CBM13+CBM13
  ACRQ33_10170 [XVG71385.1]
GH65
  ACRQ33_12280 [XVG71784.1]
GH78
  ACRQ33_08225 [XVG74325.1]
GH92
  ACRQ33_12425 [XVG71811.1]
GH114
  ACRQ33_12145 [XVG71758.1]
GH125
  ACRQ33_03255 [XVG73403.1]
GH127
  ACRQ33_08565 [XVG71079.1]
GH130
  ACRQ33_08755 [XVG71113.1]
  ACRQ33_08760 [XVG71114.1]
GH176
  ACRQ33_15005 [XVG72300.1]
GH184
  ACRQ33_02055 [XVG73174.1]
GHnc
  ACRQ33_16845 (OpgC) [XVG72651.1]
  ACRQ33_08720 [XVG71106.1]
  ACRQ33_08845 [XVG71131.1]
  ACRQ33_04070 [XVG73556.1]
GHnc+CBM50
  ACRQ33_14750 [XVG72249.1]
GT2
  ACRQ33_06630 [XVG74032.1]
  ACRQ33_06220 [XVG73955.1]
  ACRQ33_12745 [XVG71875.1]
  ACRQ33_16835 [XVG72649.1]
  ACRQ33_02525 [XVG73264.1]
  ACRQ33_09515 [XVG71259.1]
  ACRQ33_03475 [XVG73445.1]
  ACRQ33_00520 [XVG72893.1]
  ACRQ33_06650 [XVG74036.1]
  ACRQ33_00270 [XVG72847.1]
  ACRQ33_03195 [XVG73391.1]
  ACRQ33_16595 [XVG72605.1]
  ACRQ33_06620 [XVG74030.1]
  ACRQ33_06260 [XVG73963.1]
  ACRQ33_02545 [XVG73268.1]
  ACRQ33_02555 [XVG73270.1]
  ACRQ33_06585 [XVG74023.1]
  ACRQ33_02575 [XVG73274.1]
  ACRQ33_06265 [XVG73964.1]
  ACRQ33_02330 [XVG73228.1]
  ACRQ33_03220 [XVG73396.1]
  ACRQ33_06215 [XVG73954.1]
GT2+GT2
  ACRQ33_02570 [XVG73273.1]
GT2+GTnc
  ACRQ33_06590 [XVG74024.1]
GT4
  ACRQ33_02530 [XVG73265.1]
  ACRQ33_06675 [XVG74040.1]
  ACRQ33_06735 [XVG74052.1]
  ACRQ33_06625 [XVG74031.1]
  ACRQ33_15740 [XVG72439.1]
  ACRQ33_15745 [XVG72440.1]
  ACRQ33_02580 [XVG73275.1]
  ACRQ33_04650 [XVG73666.1]
  ACRQ33_06865 [XVG74077.1]
  ACRQ33_02940 [XVG73344.1]
  ACRQ33_04170 [XVG73575.1]
  ACRQ33_02075 [XVG73178.1]
  ACRQ33_15730 [XVG72437.1]
  ACRQ33_06240 [XVG73959.1]
  ACRQ33_04680 (GlgA) [XVG73671.1]
GT9
  ACRQ33_04180 [XVG73577.1]
  ACRQ33_04150 [XVG73571.1]
  ACRQ33_04190 [XVG73579.1]
GT20
  ACRQ33_06365 (OtsA) [XVG73980.1]
GT28
  ACRQ33_02465 [XVG73254.1]
GT39
  ACRQ33_09315 [XVG71219.1]
GT51
  ACRQ33_00375 [XVG72865.1]
  ACRQ33_07070 [XVG74115.1]
  ACRQ33_08835 [XVG71129.1]
GT83
  ACRQ33_09240 (fragment) [XVG71205.1]
GT94
  ACRQ33_02560 [XVG73271.1]
GT119
  ACRQ33_02460 (FtsW) [XVG73253.1]
  ACRQ33_13365 [XVG71988.1]
GTnc
  ACRQ33_04175 [XVG73576.1]
  ACRQ33_06230 [XVG73957.1]
  ACRQ33_00280 [XVG72849.1]
  ACRQ33_06690 (fragment) [XVG74043.1]
  ACRQ33_06550 [XVG74016.1]
  ACRQ33_10595 [XVG71462.1]
  ACRQ33_06255 [XVG73962.1]
  ACRQ33_04135 [XVG73568.1]
CE7
  ACRQ33_03345 [XVG73420.1]
CE9
  ACRQ33_11165 (NagA) [XVG74439.1]
CE14
  ACRQ33_17280 (McA) [XVG72733.1]
CBM5+GH18
  ACRQ33_00145 [XVG72824.1]
CBM48+GH13
  ACRQ33_00535 (GlgX) [XVG72896.1]
  ACRQ33_13470 (GlgX) [XVG72007.1]
  ACRQ33_05835 (GlgB) [XVG73884.1]
  ACRQ33_05825 [XVG73882.1]
  ACRQ33_00525 (TreZ) [XVG72894.1]
CBM50
  ACRQ33_01445 [XVG73066.1]
CBM50+CBM50+CBM50+GH184
  ACRQ33_02400 [XVG73241.1]

Together, these records describe Curtobacterium sp. SP.BCi.